A KEGG organism pathway
Organism: Phyllostomus discolor (pale spear-nosed bat) (Eukaryotes > Animals > Mammals > Chiroptera)
The steps and any description are KEGG's general ones. This genome's genes are matched to them by orthology.

Interactions and regulation (reference wiring, genes placed by orthology)
- Key: -> activation, -| inhibition, => induced expression, =| repressed expression, --- binding, -+- dissociation, ..> indirect effect, -/- lost interaction, ... state change.
- TRIM25 -> RIGI (ubiquitination)
- RIGI -> MAVS
- MAVS --- TRAF3; TRADD; TRAF2; TRAF6
- TRADD --- TRAF3; TANK; the complex of FADD + RIPK1
- TRAF3 --- TANK
- TRAF2 -> MAP3K7
- MAP3K7 -> NFKB1/RELA; MAPK14 group (MAPK14, MAPK13, MAPK12, MAPK11) (indirect effect)
- NFKB1/RELA => 114490401 [IFNA] group (114490401 [IFNA], 114490854 [IFNA], 114502765 [IFNA], 114502773 [IFNA], 114503306 [IFNA]); IFNB1; 114490402 [IFNW] group (114490402 [IFNW], 114507612 [IFNW], 114508694 [IFNW], 114509253 [IFNW], 114511668 [IFNW]); IFNE; IFNK; CXCL8/118499766 [IL8]; TNF; IL12A/IL12B; CXCL10/114496089 [CXCL10]
- TRAF6 -> MAP3K1
- MAP3K1 -> NFKB1/RELA; MAPK10/MAPK8/MAPK9; MAPK14 group (indirect effect)
- CYLD -| RIGI
- RNF125 -| RIGI (ubiquitination)
- ISG15 --- RIGI
- the complex of ATG5 + ATG12 --- RIGI; MAVS
- STING1 --- MAVS
- SIKE1 -| IKBKE
- DDX3X/114489890 [DDX3X] --- TBK1
- PIN1 --- IRF3
- IRF3 => 114490401 [IFNA] group; IFNB1; 114490402 [IFNW] group; IFNE; IFNK
- ADAR -| RNA
- DHX58 -| RIGI
- DHX58 -> IFIH1
- IFIH1 -> MAVS
- TKFC -| IFIH1
- RNF125 -| IFIH1 (ubiquitination)
- ZNFX1 -> MAVS
- NLRX1 -| MAVS
- OTUD5 -| TRAF3
- the complex of TANK + AZI2 + TBKBP1 -> IKBKG
- the complex of IKBKE + TBK1 + IKBKG -> IRF3; IRF7 (phosphorylation)
- IRF7 => 114490401 [IFNA] group; IFNB1; 114490402 [IFNW] group; IFNE; IFNK
- FADD -> the complex of CASP8 + CASP10
- the complex of CASP8 + CASP10 -> the complex of CHUK + IKBKB + IKBKG (indirect effect)
- IKBKB phosphorylates NFKBIB/NFKBIA
- NFKBIB/NFKBIA -+- NFKB1/RELA

Genes
- CYLD (114488139): ubiquitin carboxyl-terminal hydrolase CYLD isoform X1 [K08601; EC 3.4.19.12]
- TRADD (114488446): tumor necrosis factor receptor type 1-associated DEATH domain protein isoform X1 [K03171]
- ADAR (114488810): double-stranded RNA-specific adenosine deaminase isoform X3 [K12968; EC 3.5.4.37]
- SIKE1 (114489033): suppressor of IKBKE 1 [K12656]
- 114489890: ATP-dependent RNA helicase DDX3X-like [K11594; EC 5.6.2.7]
- FADD (114489990): FAS-associated death domain protein [K02373]
- 114490401: interferon alpha [K05414]
- 114490402: interferon omega [K05440]
- 114490854: interferon alpha [K05414]
- IL12A (114491057): interleukin-12 subunit alpha [K05406]
- IFNE (114491882): LOW QUALITY PROTEIN: interferon epsilon [K05442]
- TRAF3 (114492329): TNF receptor-associated factor 3 isoform X1 [K03174]
- MAPK10 (114492422): mitogen-activated protein kinase 10 isoform X1 [K04440; EC 2.7.11.24]
- NFKB1 (114492465): nuclear factor NF-kappa-B p105 subunit isoform X3 [K02580]
- NFKBIA (114492937): NF-kappa-B inhibitor alpha [K04734]
- CXCL8 (114493304): interleukin-8 [K10030]
- MAPK14 (114493876): mitogen-activated protein kinase 14 isoform X1 [K04441; EC 2.7.11.24]
- MAPK13 (114493878): mitogen-activated protein kinase 13 isoform X2 [K04441; EC 2.7.11.24]
- MAP3K7 (114493958): mitogen-activated protein kinase kinase kinase 7 isoform X1 [K04427; EC 2.7.11.25]
- TANK (114494274): TRAF family member-associated NF-kappa-B activator isoform X1 [K12650]
- CASP10 (114494329): caspase-10 isoform X2 [K04400; EC 3.4.22.63]
- ATG5 (114494439): autophagy protein 5 isoform X1 [K08339]
- CASP8 (114494575): caspase-8 isoform X1 [K04398; EC 3.4.22.61]
- IFIH1 (114495299): interferon-induced helicase C domain-containing protein 1 [K12647; EC 5.6.2.6]
- TNF (114495334): tumor necrosis factor isoform X1 [K03156]
- MAPK8 (114496029): mitogen-activated protein kinase 8 [K04440; EC 2.7.11.24]
- 114496089: C-X-C motif chemokine 10 [K12671]
- CHUK (114496345): inhibitor of nuclear factor kappa-B kinase subunit alpha isoform X1 [K04467; EC 2.7.11.10]
- ISG15 (114496818): ubiquitin-like protein ISG15 [K12159]
- RIPK1 (114497608): receptor-interacting serine/threonine-protein kinase 1 isoform X1 [K02861; EC 2.7.11.1]
- IRF7 (114499187): interferon regulatory factor 7 [K09447]
- NLRX1 (114499310): NLR family member X1 [K12653]
- RELA (114499888): transcription factor p65 [K04735]
- TKFC (114500274): triokinase/FMN cyclase [K00863; EC 2.7.1.28, 2.7.1.29, 4.6.1.15]
- TRAF6 (114500758): TNF receptor-associated factor 6 [K03175; EC 2.3.2.27]
- AZI2 (114501519): 5-azacytidine-induced protein 2 isoform X2 [K12651]
- TRIM25 (114502762): E3 ubiquitin/ISG15 ligase TRIM25 [K10652; EC 2.3.2.27]
- 114502765: interferon alpha [K05414]
- 114502773: interferon alpha [K05414]
- DHX58 (114503142): probable ATP-dependent RNA helicase DHX58 [K12649; EC 5.6.2.6]
- 114503306: interferon alpha [K05414]
- PIN1 (114503431): peptidyl-prolyl cis-trans isomerase NIMA-interacting 1 [K09578; EC 5.2.1.8]
- TBKBP1 (114504200): TANK-binding kinase 1-binding protein 1 isoform X3 [K12652]
- TRAF2 (114504307): TNF receptor-associated factor 2 [K03173; EC 2.3.2.27]
- OTUD5 (114504549): OTU domain-containing protein 5 isoform X2 [K12655; EC 3.4.19.12]
- IKBKG (114504586): NF-kappa-B essential modulator isoform X1 [K07210]
- DDX3X (114504628): ATP-dependent RNA helicase DDX3X isoform X1 [K11594; EC 5.6.2.7]
- ZNFX1 (114506732): NFX1-type zinc finger-containing protein 1 [K27391]
- RNF125 (114506788): E3 ubiquitin-protein ligase RNF125 [K12170; EC 2.3.2.27]
- MAVS (114507072): mitochondrial antiviral-signaling protein [K12648]
- ATG12 (114507089): ubiquitin-like protein ATG12 [K08336]
- 114507612: interferon omega [K05440]
- IFNK (114508085): interferon kappa [K05441]
- IKBKB (114508493): inhibitor of nuclear factor kappa-B kinase subunit beta isoform X1 [K07209; EC 2.7.11.10]
- 114508694: interferon omega [K05440]
- 114509253: interferon omega [K05440]
- MAPK9 (114509631): mitogen-activated protein kinase 9 isoform X2 [K04440; EC 2.7.11.24]
- STING1 (114509793): stimulator of interferon genes protein isoform X1 [K12654]
- IL12B (114510060): interleukin-12 subunit beta [K05425]
- RIGI (114511471): antiviral innate immune response receptor RIG-I [K12646; EC 5.6.2.6]
- IRF3 (114511489): interferon regulatory factor 3 [K05411]
- NFKBIB (114511645): NF-kappa-B inhibitor beta [K02581]
- 114511668: interferon omega [K05440]
- IKBKE (114512155): LOW QUALITY PROTEIN: inhibitor of nuclear factor kappa-B kinase subunit epsilon [K07211; EC 2.7.11.10]
- MAP3K1 (114512339): mitogen-activated protein kinase kinase kinase 1 [K04416; EC 2.7.11.25]
- IFNB1 (114512515): interferon beta [K05415]
- MAPK12 (114513098): mitogen-activated protein kinase 12 [K04441; EC 2.7.11.24]
- TBK1 (114513223): LOW QUALITY PROTEIN: serine/threonine-protein kinase TBK1 [K05410; EC 2.7.11.10]
- MAPK11 (114513304): mitogen-activated protein kinase 11 isoform X2 [K04441; EC 2.7.11.24]
- 118499766: interleukin 8 [K10030]
- CXCL10 (118499832): C-X-C motif chemokine 10 isoform X1 [K12671]

Compounds on the reference map, across all species
RNA

Name of this pathway: RIG-I-like receptor signaling pathway - Phyllostomus discolor (pale spear-nosed bat)
KEGG pathway pdic04622
Class: Organismal Systems > Immune system

Specific families of pattern recognition receptors are responsible for detecting viral pathogens and generating innate immune responses. Non-self RNA appearing in a cell as a result of intracellular viral replication is recognized by a family of cytosolic RNA helicases termed RIG-I-like receptors (RLRs). The RLR proteins include RIG-I, MDA5, and LGP2 and are expressed in both immune and nonimmune cells. Upon recognition of viral nucleic acids, RLRs recruit specific intracellular adaptor proteins to initiate signaling pathways that lead to the synthesis of type I interferon and other inflammatory cytokines, which are important for eliminating viruses.

Related pathways
- MAPK signaling pathway; Ubiquitin mediated proteolysis; Apoptosis; JAK-STAT signaling pathway
